Cell cycle organisation > mitosis and meiosis > metaphase to anaphase transition > Anaphase-Promoting Complex/Cyclosome (APC/C)-dependent ubiquitination > APC/C E3 ubiquitin protein ligase complex > arc lamp subcomplex > component APC7
Miscanthus sinensis, MapMan bin assignment (PLAZA 5.0)

Identifier: 13.3.3.1.1.2.3
Parent bin: Cell cycle organisation > mitosis and meiosis > metaphase to anaphase transition > Anaphase-Promoting Complex/Cyclosome (APC/C)-dependent ubiquitination > APC/C E3 ubiquitin protein ligase complex > arc lamp subcomplex

Genes assigned to this bin (2):
- Misin16G033800
- Misin17G047200
